Synthesis of bile acids and bile salts via 7alpha-hydroxycholesterol

Organism: Saccharomyces cerevisiae
Source: Reactome R-SCE-193368; GO: bile acid biosynthetic process (GO:0006699)

Inferred computationally, by protein orthology, from the curated human pathway; names of forms and residue numbers follow that pathway's proteins.

Evidence (PubMed): 12543708

Parent pathway: Synthesis of bile acids and bile salts

Steps, following the curated links (steps without a link are placed after those that make their inputs):

Reaction 1: 4-cholesten-7alpha, 12alpha-diol-3-one is reduced to 5beta-cholesten-7alpha, 12alpha-diol-3-one
Equation: 4CHOL7a,12aDONE [endoplasmic reticulum membrane] + H+ [cytosol] + NADPH [cytosol] => NADP+ [cytosol] + 5beta-cholesten-7alpha, 12alpha-diol-3-one [cytosol]
Enzyme or catalyst: Homologues of AKR1D1 [cytosol], alcohol dehydrogenase (NADP+) activity (EC 1.1.1.2)
Where:
  4CHOL7a,12aDONE = 7alpha,12alpha-dihydroxycholest-4-en-3-one
  5beta-cholesten-7alpha, 12alpha-diol-3-one = 7alpha,12alpha-dihydroxy-5beta-cholestan-3-one
  Homologues of AKR1D1 = any of AKR1D1 (GCY1), AKR1D1 (ARA1), AKR1D1 (YJR096W), AKR1D1 (YDL124W), AKR1D1 (YPR1)
Evidence (PubMed): 7508385, 12543708
Next: step 2

Reaction 2: 5Beta-cholesten-7alpha, 12alpha-diol-3-one is reduced to 5beta-cholestan-3alpha, 7alpha, 12alpha-triol
Equation: H+ + 5beta-cholesten-7alpha, 12alpha-diol-3-one + NADPH => NADP+ + 5beta-cholestan-3alpha,7alpha,12alpha-triol
Takes place in: cytosol
Enzyme or catalyst: Homologues of AKR1C4, alcohol dehydrogenase (NADP+) activity (EC 1.1.1.2)
Where:
  5beta-cholestan-3alpha,7alpha,12alpha-triol = 5beta-cholestane-3alpha,7alpha,12alpha-triol
  Homologues of AKR1C4 = any of AKR1C4 (GCY1), AKR1C4 (ARA1), AKR1C4 (YJR096W), AKR1C4 (YDL124W), AKR1C4 (YPR1)
Evidence (PubMed): 11158055, 12543708

Reaction 3: 4-cholesten-7alpha-ol-3-one is reduced to 5beta-cholestan-7alpha-ol-3-one
Equation: H+ [cytosol] + NADPH [cytosol] + 4CHOL7aOLONE [endoplasmic reticulum membrane] => 5beta-cholestan-7alpha-ol-3-one [cytosol] + NADP+ [cytosol]
Enzyme or catalyst: Homologues of AKR1D1 [cytosol], alcohol dehydrogenase (NADP+) activity (EC 1.1.1.2)
Where:
  4CHOL7aOLONE = 7alpha-hydroxycholest-4-en-3-one
  5beta-cholestan-7alpha-ol-3-one = 7alpha-hydroxy-5beta-cholestan-3-one
Evidence (PubMed): 7508385, 12543708
Next: step 4

Reaction 4: 5beta-cholestan-7alpha-ol-3-one is reduced to 5beta-cholestan-3alpha, 7alpha-diol
Equation: 5beta-cholestan-7alpha-ol-3-one + H+ + NADPH => 5beta-cholestan-3alpha,7alpha-diol + NADP+
Takes place in: cytosol
Enzyme or catalyst: Homologues of AKR1C4, alcohol dehydrogenase (NADP+) activity (EC 1.1.1.2)
Where:
  5beta-cholestan-3alpha,7alpha-diol = 5beta-cholestane-3alpha,7alpha-diol
Evidence (PubMed): 11158055, 12543708

Reaction 5: Hydrolysis of choloyl-CoA to cholate and CoASH
Equation: H2O + choloyl-CoA => CoA-SH + CCA
Takes place in: peroxisomal matrix
Enzyme or catalyst: TES1, acyl-CoA hydrolase activity (EC 3.1.2.10)
Where:
  CoA-SH = coenzyme A(4-)
  CCA = cholate
Evidence (PubMed): 10092594, 11673457, 12543708

Participating genes (6): ARA1, GCY1, TES1, YDL124W, YJR096W, YPR1